One subsystem of AGORA2 Bacteroides thetaiotaomicron ERR1022459, a genome-scale metabolic model of Bacteroides thetaiotaomicron ERR1022459, version 2.01: 25 reactions and 21 genes.

1. 4-amino-4-deoxychorismate synthase, EC 2.6.1.85
   chorismate + L-glutamine -> 4-amino-4-deoxychorismate + L-glutamate  (cytosol)
   Genes: ERR1022459.contigs.RAST.CDS.1481 or ERR1022459.contigs.RAST.CDS.1481 or ERR1022459.contigs.RAST.CDS.2667

2. 4-aminobenzoate synthase, EC 4.1.3.38
   4-amino-4-deoxychorismate -> 4-Aminobenzoate + H+ + Pyruvate  (cytosol)
   Genes: ERR1022459.contigs.RAST.CDS.2668

3. dihydropteroate synthase, EC 2.5.1.15
   2-Amino-4-hydroxy-6-hydroxymethyl-7,8-dihydropteridine + 4-Aminobenzoate -> Dihydropteroate + H2O  (cytosol)
   Genes: ERR1022459.contigs.RAST.CDS.3511

4. dihydrofolate synthase, EC 6.3.2.12
   ATP + Dihydropteroate + L-glutamate -> ADP + 7,8-Dihydrofolate + H+ + phosphate  (cytosol)
   Genes: ERR1022459.contigs.RAST.CDS.328 and ERR1022459.contigs.RAST.CDS.328

5. dihydrofolate reductase, EC 1.5.1.3
   7,8-Dihydrofolate + NADP+ <-> Folate + NADPH  (cytosol)
   Genes: ERR1022459.contigs.RAST.CDS.139 or ERR1022459.contigs.RAST.CDS.3993

6. Dihydrofolate Reductase, EC 1.5.1.3
   7,8-Dihydrofolate + H+ + NADPH <-> NADP+ + 5,6,7,8-Tetrahydrofolate  (cytosol)
   Genes: ERR1022459.contigs.RAST.CDS.3993 or ERR1022459.contigs.RAST.CDS.139

7. TetrahydrofolateL-glutamate gamma-ligase (ADP-forming), EC 6.3.2.17
   ATP + L-glutamate + 5,6,7,8-Tetrahydrofolate -> ADP + H+ + phosphate + Tetrahydrofolyl-[Glu](2)  (cytosol)
   Genes: ERR1022459.contigs.RAST.CDS.328 and ERR1022459.contigs.RAST.CDS.328

8. Formate-Tetrahydrofolate Ligase, EC 6.3.2.17
   ATP + Formate + 5,6,7,8-Tetrahydrofolate -> 10-Formyltetrahydrofolate + ADP + phosphate  (cytosol)
   Genes: ERR1022459.contigs.RAST.CDS.2581

9. Folylpolyglutamate Synthetase (10Fthf), EC 6.3.2.17
   10-Formyltetrahydrofolate + ATP + 4 L-glutamate -> 10-formyltetrahydrofolate-[Glu](5) + ADP + 3 H2O + H+ + phosphate  (cytosol)
   Genes: ERR1022459.contigs.RAST.CDS.328 and ERR1022459.contigs.RAST.CDS.328

10. formyltetrahydrofolate deformylase, EC 3.5.1.10
   10-Formyltetrahydrofolate + H2O -> Formate + H+ + 5,6,7,8-Tetrahydrofolate  (cytosol)
   Genes: ERR1022459.contigs.RAST.CDS.1642

11. Glutamate formiminotransferase (EC 2.1.2.5) @ Glutamate formyltransferase
   5-Formiminotetrahydrofolate + L-glutamate <-> N-Formimidoyl-L-glutamate + H+ + 5,6,7,8-Tetrahydrofolate  (cytosol)
   Genes: ERR1022459.contigs.RAST.CDS.2020

12. Methenyltetrahydrofolate Cyclohydrolase, EC 3.5.4.9
   H2O + 5,10-Methenyltetrahydrofolate <-> 10-Formyltetrahydrofolate + H+  (cytosol)
   Genes: ERR1022459.contigs.RAST.CDS.2581 or (ERR1022459.contigs.RAST.CDS.2081 and ERR1022459.contigs.RAST.CDS.2081)

13. dihydropteroate synthase, EC 2.5.1.15
   2-Amino-4-hydroxy-6-hydroxymethyl-7,8-dihydropteridine diphosphate + 4-Aminobenzoate -> Dihydropteroate + Diphosphate  (cytosol)
   Genes: ERR1022459.contigs.RAST.CDS.3511

14. alkaline phosphatase (Dihydroneopterin), EC 3.1.3.1
   7,8-dihydroneopterin 3-triphosphate(4-) + 3 H2O -> Dihydroneopterin + 2 H+ + 3 phosphate  (cytosol)
   Genes: ERR1022459.contigs.RAST.CDS.3454 or ERR1022459.contigs.RAST.CDS.3005

15. dihydroneopterin aldolase, EC 4.1.2.25
   Dihydroneopterin -> 2-Amino-4-hydroxy-6-hydroxymethyl-7,8-dihydropteridine + glycolaldehyde  (cytosol)
   Genes: ERR1022459.contigs.RAST.CDS.182

16. 2-amino-4-hydroxy-6-hydroxymethyldihydropteridine diphosphokinase, EC 2.7.6.3
   2-Amino-4-hydroxy-6-hydroxymethyl-7,8-dihydropteridine + ATP -> 2-Amino-4-hydroxy-6-hydroxymethyl-7,8-dihydropteridine diphosphate + AMP + H+  (cytosol)
   Genes: ERR1022459.contigs.RAST.CDS.4699 or ERR1022459.contigs.RAST.CDS.2589

17. Meso-diaminopimelate D-dehydrogenase, EC 1.4.1.16
   meso-2,6-Diaminoheptanedioate + H2O + NADP+ <-> H+ + L-2-Amino-6-oxopimelate + NADPH + Ammonium  (cytosol)
   Genes: ERR1022459.contigs.RAST.CDS.927

18. Formiminotetrahydrofolate Cyclodeaminase (Ec 4.3.1.4), EC 3.2.1.18
   5-Formiminotetrahydrofolate + 2 H+ <-> 5,10-Methenyltetrahydrofolate + Ammonium  (cytosol)
   Genes: ERR1022459.contigs.RAST.CDS.2022

19. Methylenetetrahydrofolate Dehydrogenase (NADP), EC 1.5.1.5
   5,10-Methylenetetrahydrofolate + NADP+ <-> 5,10-Methenyltetrahydrofolate + NADPH  (cytosol)
   Genes: ERR1022459.contigs.RAST.CDS.2081 and ERR1022459.contigs.RAST.CDS.2081

20. 5-Formethyltetrahydrofolate Cyclo-Ligase, EC 6.3.3.2
   5-formyltetrahydrofolate(2-) + ATP -> ADP + 5,10-Methenyltetrahydrofolate + phosphate  (cytosol)
   Genes: ERR1022459.contigs.RAST.CDS.3093

21. methylenetetrahydrofolate reductase NADPH2, EC 1.5.1.20
   5-Methyltetrahydrofolate + NADP+ <-> 2 H+ + 5,10-Methylenetetrahydrofolate + NADPH  (cytosol)
   Genes: ERR1022459.contigs.RAST.CDS.3327

22. GTP 7, 8-8, 9-Dihydrolase, EC 3.5.4.16
   GTP + H2O -> Formamidopyrimidine nucleoside triphosphate  (cytosol)
   Genes: ERR1022459.contigs.RAST.CDS.2290

23. Formamidopyrimidine Nucleoside Triphosphate 7, 8-8, 9-Dihydrolase, EC 3.5.4.16
   Formamidopyrimidine nucleoside triphosphate + H2O -> 2,5-Diaminopyrimidine nucleoside triphosphate + Formate + H+  (cytosol)
   Genes: ERR1022459.contigs.RAST.CDS.2290

24. GTP 7, 8-8, 9-Dihydrolase, EC 3.5.4.16
   2,5-Diaminopyrimidine nucleoside triphosphate -> 2,5-Diamino-6-(5-triphosphoryl-3,4-trihydroxy-2-oxopentyl)- amino-4-oxopyrimidine  (cytosol)
   Genes: ERR1022459.contigs.RAST.CDS.2290

25. 2-Amino-4-Hydroxy-6- (Erythro-1, 2, 3-Trihydroxypropyl) Dihydropteridine Triphosphate 7, 8-8, 9-Dihydrolase, EC 3.5.4.16
   7,8-dihydroneopterin 3-triphosphate(4-) + H2O -> 2,5-Diamino-6-(5-triphosphoryl-3,4-trihydroxy-2-oxopentyl)- amino-4-oxopyrimidine  (cytosol)
   Genes: ERR1022459.contigs.RAST.CDS.2290

Subsystem: Folate metabolism